D-alanine biosynthesis in Pseudolactococcus plantarum

Class: Amino-acid biosynthesis. Proteins placed by automatic annotation (unreviewed entries).

Sub-pathway: D-alanine from L-alanine
Step 1 of 1: alanine racemase (EC 5.1.1.1). Genes: RU87_GL000488 (A0A2A5RWG8)
  L-alanine = D-alanine [RHEA:20249]
